UMP biosynthesis via salvage pathway in Eleutherodactylus coqui

Class: Pyrimidine metabolism. Proteins placed by automatic annotation (unreviewed entries).

Sub-pathway: UMP from uridine
Step 1 of 1: uridine/cytidine kinase (EC 2.7.1.48). Genes: GDO78_020997 (A0A8J6ENP5), GDO78_004733 (A0A8J6ERN2), GDO78_009353 (A0A8J6F9N2)
  uridine + ATP = UMP + ADP + H(+) [RHEA:16825]
  cytidine + ATP = CMP + ADP + H(+) [RHEA:24674]
Step 1 of 1: uridine/cytidine kinase (EC 2.7.1.48). Genes: GDO78_020871 (A0A8J6E8B5), GDO78_020997 (A0A8J6EMN2)
  cytidine + ATP = CMP + ADP + H(+) [RHEA:24674]
  uridine + ATP = UMP + ADP + H(+) [RHEA:16825]

Sub-pathway: uracil from uridine (phosphorylase route)
Step 1 of 1: uridine phosphorylase (EC 2.4.2.3); pyrimidine-nucleoside phosphorylase (EC 2.4.2.2). Genes: GDO78_022379 (A0A8J6EG72), GDO78_002553 (A0A8J6K175)
  uridine + phosphate = alpha-D-ribose 1-phosphate + uracil [RHEA:24388]
